alpha-Linolenic acid metabolism - Oxyplasma meridianum
KEGG pathway omr00592
Organism: Oxyplasma meridianum (Prokaryotes > Archaea > Thermoplasmatota > Oxyplasma)
Projected from a reference pathway through KEGG orthologs, so not all of it need apply to this organism.
Only part of this genome's gene assignments is listed here.
Class: Metabolism > Lipid metabolism

Reactions:
- 3-Oxo-OPC8-CoA => OPC6-CoA. OPC6-CoA + Acetyl-CoA <=> CoA + 3-Oxo-OPC8-CoA (R07891, EC 2.3.1.16). Catalysed by acetyl-CoA acyltransferase: OXIME_001710.
- 3-Oxo-OPC6-CoA => OPC4-CoA. OPC4-CoA + Acetyl-CoA <=> CoA + 3-Oxo-OPC6-CoA (R07895, EC 2.3.1.16). Catalysed by acetyl-CoA acyltransferase: OXIME_001710.
- 3-Oxo-OPC4-CoA => (+)-7-Isojasmonic acid CoA. (+)-7-Isojasmonic acid CoA + Acetyl-CoA <=> CoA + 3-Oxo-OPC4-CoA (R07899, EC 2.3.1.16). Catalysed by acetyl-CoA acyltransferase: OXIME_001710.
